ADP-L-glycero-beta-D-manno-heptose biosynthesis in Rufibacter latericius

Class: Nucleotide-sugar biosynthesis. Proteins placed by automatic annotation (unreviewed entries).

Sub-pathway: ADP-L-glycero-beta-D-manno-heptose from D-glycero-beta-D-manno-heptose 7-phosphate
Step 4 of 4: ADP-glyceromanno-heptose 6-epimerase (EC 5.1.3.20). Genes: rfaD (EFB08_00075, A0A3M9MZP7)
  ADP-D-glycero-beta-D-manno-heptose = ADP-L-glycero-beta-D-manno-heptose [RHEA:17577]
